# Nitrogen metabolism - Arvicola amphibius (Eurasian water vole)
KEGG pathway aamp00910
Organism: Arvicola amphibius (Eurasian water vole) (Eukaryotes > Animals > Mammals > Rodents)
Derived from the reference map by orthology, which does not show that the pathway is active here.
Class: Metabolism > Energy metabolism

The biological process of the nitrogen cycle is a complex interplay among different microorganisms catalyzing different reactions, where nitrogen is found in various oxidation states ranging from +5 in nitrate to -3 in ammonia. The core nitrogen cycle involves four reduction pathways and two oxidation pathways. Nitrogen fixation is the process of reducing atmospheric molecular nitrogen to ammonia, a biologically useful reduced form incorporated into amino acids and other vital compounds. The ability of fixing atmospheric nitrogen by the nitrogenase enzyme complex is present in restricted prokaryotes (diazotrophs). The other reduction pathways are assimilatory nitrate reduction and dissimilatory nitrate reduction both for conversion to ammonia, and denitrification. Denitrification is a respiration in which nitrate or nitrite is reduced as a terminal electron acceptor under low oxygen or anoxic conditions, producing gaseous nitrogen compounds (N2, NO and N2O) to the atmosphere. The two oxidation pathways are nitrification and anaerobic ammonium oxidation (anammox). Nitrification is the oxidation of ammonia (NH3) with oxygen into nitrite followed by the oxidation of nitrite into nitrate. The first step is performed by ammonia-oxidizing microorganisms (e.g., Nitrosomonas and Nitrosococcus) and the second step by nitrite-oxidizing microorganisms (e.g., Nitrobacter). Anammox is a biochemical process of oxidizing ammonium (NH4+) into dinitrogen gas (N2) using nitrite as an electron acceptor. It occurs in the anammoxosome, a membrane bound compartment inside the cytoplasm, of anammox bacteria (e.g., Planctomycetes).

Reactions:
* Ammonia => Carbamoyl phosphate. 2 ATP + Ammonia + CO2 + H2O <=> 2 ADP + Orthophosphate + Carbamoyl phosphate (R00149, EC 6.3.4.16). Catalysed by carbamoyl-phosphate synthase (ammonia): Cps1 (119820686).
* Ammonia => L-Glutamine. ATP + L-Glutamate + Ammonia <=> ADP + Orthophosphate + L-Glutamine (R00253, EC 6.3.1.2). Catalysed by glutamine synthetase: 119810096.
* L-Glutamate <=> Ammonia. L-Glutamate + NAD+ + H2O <=> 2-Oxoglutarate + Ammonia + NADH + H+ (R00243, EC 1.4.1.3). Catalysed by glutamate dehydrogenase (NAD(P)+): Glud1 (119827034).
* L-Glutamate <=> Ammonia. L-Glutamate + NADP+ + H2O <=> 2-Oxoglutarate + Ammonia + NADPH + H+ (R00248, EC 1.4.1.3). Catalysed by glutamate dehydrogenase (NAD(P)+): Glud1.
* CO2 => HCO3-. HCO3- + H+ <=> CO2 + H2O (R10092, EC 4.2.1.1). Catalysed by carbonic anhydrase: Ca14 (119801206), Ca5a (119801798), Ca7 (119802137), Ca5b (119805241), Ca12 (119809409), Ca6 (119818009), 119824205, Ca13 (119826332), Ca9 (119826356), Ca8 (119826458), Ca1 (119826496), Ca3 (119826554); carbonic anhydrase 2: 119800670, Ca2 (119826287); carbonic anhydrase 4: Ca4 (119813670).
